Organism: Nitrosomonas europaea ATCC 19718. Proteins placed by automatic annotation (unreviewed entries).

Member: methylenetetrahydrofolate reductase (NADH) (EC 1.5.1.54); methylenetetrahydrofolate reductase [NAD(P)H] (EC 1.5.1.20). Genes: metF (NE0661, Q82WL0)
  (6S)-5-methyl-5,6,7,8-tetrahydrofolate + NAD(+) = (6R)-5,10-methylene-5,6,7,8-tetrahydrofolate + NADH + H(+) [RHEA:19821]

Pathway: tetrahydrofolate interconversion (one-carbon metabolism) in Nitrosomonas europaea ATCC 19718.
